One subsystem of EMBL GEMs Pseudomonas citronellolis SJTE 3, a genome-scale metabolic model of Pseudomonas citronellolis SJTE 3: 4 reactions and 2 genes.
The model file names no subsystems; reactions are grouped by the subsystem or pathway that their identifiers have in BiGG, VMH, KEGG or MetaCyc, so a group may be only a fragment of its pathway.

1. Nicotinate-mononucleotide adenylyltransferase, EC 6.3.5.1
   ATP + Deamino-NAD+ + L-Glutamine + H2O -> AMP + L-Glutamate + H+ + NAD+ + Diphosphate  (cytosol)
   Genes: nadE

2. Nicotinamide ribonucleotide phosphohydrolase, EC 3.1.3.5
   H2O + NMN -> Phosphate + N Ribosylnicotinamide C11H15N2O5  (cytosol)
   Genes: PcP3B5_RS18680

3. Nicotinate D-ribonucleotide synthase (ATP), EC 2.7.1.173
   ATP + Nicotinate D-ribonucleoside -> ADP + H+ + Nicotinate D-ribonucleotide  (cytosol)
   Genes: PcP3B5_RS18680

4. 5'-nucleotidase, EC 3.1.3.5
   H2O + Nicotinate D-ribonucleotide -> Phosphate + Nicotinate D-ribonucleoside  (cytosol)

Subsystem: NAD Metabolism